Pyrimidine degradation in uncultured Woeseiaceae bacterium

Genome GCA_902167415.1 (Gammaproteobacteria); 1 of 7 orthologous groups present.

- RidA, Enamine deaminase RidA (COG0251; EC 3.5.99.10): JTBB02_V1_120003 (VUX55016.1, 163 aa)
Not found in this genome: SsuD (COG2141), PncA (COG1335), NfnB (COG0778), YdfG (COG4221), RutF (COG1853), UraA (COG2233)
